AGORA2 Staphylococcus pseudintermedius ED99: Methionine and cysteine metabolism
Organism: Staphylococcus pseudintermedius ED99
27 reactions and 39 genes.

- Acetyl-CoA + L-homoserine <-> O-Acetyl-L-homoserine + Coenzyme A in the cytosol. homoserine O-trans-acetylase (EC 2.3.1.31), encoded by 984892.3.13.peg.
- O-Acetyl-L-homoserine + Hydrogen sulfide -> Acetate + proton + L-homocysteine in the cytosol. O-acetylhomoserine (thiol)-lyase (EC 2.5.1.49), encoded by 984892.3.190.peg.
- O-Acetyl-L-homoserine + Reduced thioredoxin + thiosulfate(2-) <-> Acetate + proton + L-homocysteine + Sulfite + Oxidized thioredoxin in the cytosol. O-Acetyl-L-homoserine acetate-lyase (EC 2.5.1.49), encoded by SPSE_RS00945.
- O-Acetyl-L-serine + Reduced thioredoxin + thiosulfate(2-) <-> Acetate + L-cysteine + proton + Sulfite + Oxidized thioredoxin in the cytosol. cysteine synthase (Thiosulfate) (EC 2.5.1.47), encoded by SPSE_RS10070 or SPSE_RS10915 or WP_014614845.1.
- L-cysteine + Water -> Hydrogen sulfide + Ammonium + Pyruvate in the cytosol. Cysteine Desulfhydrase (EC 4.4.1.1), encoded by SPSE_RS11195 or (SPSE_RS11785 or WP_014614935.1 or WP_014614844.1).
- O-Acetyl-L-serine + Hydrogen sulfide -> Acetate + L-cysteine + proton in the cytosol. cysteine synthase (EC 2.5.1.47), encoded by 984892.3.2151_5.peg or 984892.3.2204_8.peg.
- O-Acetyl-L-homoserine + L-cysteine -> Acetate + L-cystathionine + proton in the cytosol. O-Acetyl-L-homoserine succinate-lyase (adding cysteine) (EC 2.5.1.48), encoded by 984892.3.2324.peg.
- L-cystathionine + Water -> 2-Oxobutanoate + L-cysteine + Ammonium in the cytosol. Cystathionine G-Lyase (EC 4.4.1.1), encoded by SPSE_RS11195.
- L-cysteine + O-Succinyl-L-homoserine <-> L-cystathionine + proton + Succinate in the cytosol. O-succinylhomoserine lyase reversible (EC 4.2.99.9), encoded by SPSE_RS11780 or WP_014614934.1.
- L-cystathionine + Water -> L-homocysteine + Ammonium + Pyruvate in the cytosol. cystathionine b-lyase (EC 4.4.1.8), encoded by 984892.3.2325_18.peg.
- S-Adenosyl-L-homocysteine + Water <-> Adenosine + L-homocysteine in the cytosol. Adenosylhomocysteinase (EC 3.3.1.1), encoded by SPSE_RS02855 or WP_014613248.1 or P3U61_RS04055.
- L-homocysteine + L-serine -> L-cystathionine + Water in the cytosol. Cystathionine Beta-Synthase (EC 4.2.1.22), encoded by 984892.3.2151_5.peg or 984892.3.2204_8.peg.
- 5 Methyltetrahydropteroyltri L glutamate + L-homocysteine -> L-methionine + Tetrahydropteroyltri L glutamate in the cytosol. 5 methyltetrahydropteroyltriglutamate homocysteine S methyltransferase (EC 2.1.1.14), encoded by 984892.3.2327_18.peg.
- ATP + Water + L-methionine -> S-Adenosyl-L-methionine + hydrogenphosphate + Diphosphate in the cytosol. Methionine Adenosyltransferase (EC 2.5.1.6), encoded by SPSE_RS04735.
- 5 Methyltetrahydropteroyltri L glutamate + S-Adenosyl-L-homocysteine + proton <-> S-Adenosyl-L-methionine + Tetrahydropteroyltri L glutamate in the cytosol. Methyltransferase (EC 2.1.1.-), encoded by SPSE_RS11795.
- S-Adenosyl-L-methionine + DNA cytosine -> S-Adenosyl-L-homocysteine + DNA 5-methylcytosine + proton in the cytosol. S-Adenosyl-L-methionine DNA cytosine-5--methyltransferase, encoded by SPSE_RS01270.
- S-Adenosyl-L-homocysteine + Water <-> Adenine + S-Ribosyl-L-homocysteine in the cytosol. S-adenosylhomocysteine nucleosidase reversible (EC 3.2.2.9), encoded by SPSE_RS05590 and SPSE_RS05590.
- S-Ribosyl-L-homocysteine -> 4,5-dihydroxy-2,3-pentanedione + L-homocysteine in the cytosol. S-ribosylhomocysteine cleavage enzyme (EC 4.4.1.21), encoded by SPSE_RS03205.
- 3 S-Adenosyl-L-methionine <-> 3 5-Methylthioadenosine + 4 proton + Nicotianamine in the cytosol. S-adenosyl-L-methionine:S-adenosyl-L-methionine 3-amino-3-carboxypropyltransferase, encoded by WP_014614845.1 or SPSE_RS10070 or SPSE_RS10915.
- L-Methionine Sulfoxide + Reduced thioredoxin <-> Water + L-methionine + Oxidized thioredoxin in the cytosol. L-methionine-S-oxide reductase, reversible (EC 1.8.4.13, 1.8.4.14), encoded by SPSE_RS06640 or SPSE_RS06415 or SPSE_RS00270.
- Hydrogen sulfide + O-Succinyl-L-homoserine -> proton + L-homocysteine + Succinate in the cytosol. O-succinylhomoserine lyase (H2S), irreversible (EC 4.2.99.9), encoded by SPSE_RS00945.
- 3-mercaptopyruvate + Sulfite -> Pyruvate + thiosulfate(2-) in the cytosol. 3-Mercaptopyruvate:Cyanide Sulfurtransferase (EC 2.8.1.2), encoded by SPSE_RS11680.
- 3-Mercaptolactate + Nicotinamide adenine dinucleotide <-> proton + 3-mercaptopyruvate + Nicotinamide adenine dinucleotide - reduced in the cytosol. 3-Mercaptolactate:NAD+ Oxidoreductase (EC 1.1.1.27), encoded by P3U61_RS04990 or SPSE_RS04835 or SPSE_RS01965 or SPSE_RS00540.
- hydrogen cyanide + 3-mercaptopyruvate -> proton + Pyruvate + thiocyanate in the cytosol. 3-Mercaptopyruvate Sulfurtransferase (EC 2.8.1.2), encoded by SPSE_RS11680.
- Acetyl-CoA + L-serine -> O-Acetyl-L-serine + Coenzyme A in the cytosol. Serine acetyltransferase (EC 2.3.1.30), encoded by 984892.3.1290_3.peg or 984892.3.2124_1.peg.
- Water + O-Succinyl-L-homoserine -> 2-Oxobutanoate + proton + Ammonium + Succinate in the cytosol. O-succinylhomoserine lyase (elimination), encoded by SPSE_RS11780 or WP_014614934.1.
- L-serine -> Ammonium + Pyruvate in the cytosol. L-Serine Ammonia-Lyase Ec:4.3.1.17, encoded by (SPSE_RS07415 or SPSE_RS01775) and (SPSE_RS07410 or SPSE_RS01770).

Genes: SPSE_RS11795, SPSE_RS02855, WP_014613248.1, P3U61_RS04055, SPSE_RS05590, 984892.3.190.peg, SPSE_RS00945, SPSE_RS01270, WP_014614845.1, SPSE_RS10070, SPSE_RS10915, SPSE_RS11195, SPSE_RS11785, WP_014614935.1, WP_014614844.1, 984892.3.2151_5.peg, 984892.3.2204_8.peg, 984892.3.2325_18.peg, SPSE_RS11680, 984892.3.13.peg, P3U61_RS04990, SPSE_RS04835, SPSE_RS01965, SPSE_RS00540, SPSE_RS04735, 984892.3.2324.peg, SPSE_RS06640, SPSE_RS06415, SPSE_RS00270, 984892.3.2327_18.peg, SPSE_RS03205, 984892.3.1290_3.peg, 984892.3.2124_1.peg, SPSE_RS11780, WP_014614934.1, SPSE_RS07415, SPSE_RS01775, SPSE_RS07410, SPSE_RS01770